Organism: Mus musculus (translated from human by orthology)

Regulation collected from pathway and interaction resources:
Stk11 (Serine/threonine-protein kinase STK11) acts on [this gene product] [HPRD, NetPath, PhosphoPoint, SPIKE; PMID 11741830, 16189514]
Ar (Androgen receptor) regulates transcription of [this gene product] [HTRIdb; PMID 20610535]
Binding partners, no direction known: Smad4 [BioGRID, CancerCellMap, Cui2007, HPRD, Lit-BM-17, NetPath, SPIKE, Wang; PMID 11741830, 21988832, 16189514]

Target: Stk11ip
Identifier: Q3TAA7
Protein name: Serine/threonine-protein kinase 11-interacting protein